One subsystem of EMBL GEMs Leifsonia rubra CMS 76R, a genome-scale metabolic model of Leifsonia rubra CMS 76R: 4 reactions.
The model file names no subsystems; reactions are grouped by the subsystem or pathway that their identifiers have in BiGG, VMH, KEGG or MetaCyc, so a group may be only a fragment of its pathway.

1. Galactosyltransferase LPS O antigen biosynthesis
   Undecaprenyl phosphate + UDPgalactose → UMP + Undecaprenyl-diphosphate-galactose  (cytosol)

2. Rhamnosyl transferase LPS O antigen biosynthesis
   DTDP-L-rhamnose + Undecaprenyl-diphosphate-galactose → DTDP + H+ + Undecaprenyl-diphosphate-galactose-rhamnose  (cytosol)

3. Mannosyl transferase LPS O antigen biosynthesis
   GDP-D-mannose + Undecaprenyl-diphosphate-galactose-rhamnose → GDP + H+ + Undecaprenyl-diphosphate-galactose-rhamnose-mannose  (cytosol)

4. Abequosyl transferase LPS O antigen biosynthesis
   Undecaprenyl-diphosphate-galactose-rhamnose-mannose + CDP-abequose → CDP + H+ + Undecaprenyl diphosphate galactose-rhamnose-mannose-abequose  (cytosol)

Subsystem: Lipopolysaccharide Biosynthesis / Recycling